Molybdopterin biosynthesis in Corynebacterium provencense

Class: Cofactor biosynthesis. Proteins placed by automatic annotation (unreviewed entries).

Member: molybdopterin molybdotransferase (EC 2.10.1.1). Genes: moaE2_1 (Csp1_06230, A0A2Z3YLV6), moeA1 (Csp1_08640, A0A2Z3YMX6), moeA (Csp1_06260, A0A2Z3YMZ2)
  adenylyl-molybdopterin + molybdate = Mo-molybdopterin + AMP + H(+) [RHEA:35047]
Member: GTP 3',8-cyclase (EC 4.1.99.22). Genes: moaA (Csp1_06200, A0A2Z3YML0)
  GTP + AH2 + S-adenosyl-L-methionine = (8S)-3',8-cyclo-7,8-dihydroguanosine 5'-triphosphate + 5'-deoxyadenosine + L-methionine + A + H(+) [RHEA:49576]
Member: cyclic pyranopterin monophosphate synthase (EC 4.6.1.17). Genes: moaC2 (Csp1_06290, A0A2Z3YPM2)
  (8S)-3',8-cyclo-7,8-dihydroguanosine 5'-triphosphate = cyclic pyranopterin phosphate + diphosphate [RHEA:49580]
Other members. Genes: moaB (Csp1_06300, A0A2Z3YML4)
